Chorismate biosynthesis

Organism: Oryza officinalis
Source: Plant Reactome R-OOF-1119430; GO: chorismate biosynthetic process (GO:0009423)

Inferred computationally, by protein orthology, from the curated rice pathway; names of forms and residue numbers follow that pathway's proteins.

Parent pathway: Amino acid biosynthesis

Steps in order:

Reaction 1: 2-dehydro-3-deoxyphosphoheptonate aldolase
Reaction: D-erythrose-4-phosphate + H2O + PEP → 3-deoxy-D-arabino-heptulosonate-7-phosphate + Pi
Location: plastid stroma
Catalysed by: Homologues of phospho-2-dehydro-3-deoxyheptonate aldolase (LOC_OS03G27230.1), 3-deoxy-7-phosphoheptulonate synthase activity (EC 2.5.1.54)
Where:
  PEP = phosphonatoenolpyruvate
  3-deoxy-D-arabino-heptulosonate-7-phosphate = 7-phospho-2-dehydro-3-deoxy-D-arabino-heptonic acid
  Homologues of phospho-2-dehydro-3-deoxyheptonate aldolase (LOC_OS03G27230.1) = any of OfLcomp1059_c0_seq1, OfLcomp2058_c0_seq1
Followed by: step 2

Reaction 2: 3-dehydroquinate synthase
Reaction: 3-deoxy-D-arabino-heptulosonate-7-phosphate → 3DHQ + Pi
Location: plastid stroma
Catalysed by: OfLcomp3584_c0_seq1, 3-dehydroquinate synthase activity (EC 4.2.3.4)
Where:
  3DHQ = 3-dehydroquinate
Followed by: step 3

Reaction 3: 3-dehydroquinate dehydratase
Reaction: 3DHQ → 3-dehydro-shikimate + H2O
Location: plastid stroma
Catalysed by: Homologues of bifunctional 3-dehydroquinate dehydratase/shikimate dehydrogenase,chloroplast precursor (LOC_OS01G27750.1), 3-dehydroquinate dehydratase activity (EC 4.2.1.10)
Where:
  3-dehydro-shikimate = 3-dehydroshikimic acid
  Homologues of bifunctional 3-dehydroquinate dehydratase/shikimate dehydrogenase,chloroplast precursor (LOC_OS01G27750.1) = any of OfLcomp4285_c1_seq2, OfLcomp4285_c1_seq1, OfLcomp19621_c0_seq2, OfLcomp19621_c0_seq1
Followed by: step 4

Reaction 4: Shikimate 5-dehydrogenase
Reaction: 3-dehydro-shikimate + NADPH → SKM + NADP+
Location: plastid stroma
Catalysed by: Homologues of bifunctional 3-dehydroquinate dehydratase/shikimate dehydrogenase,chloroplast precursor (LOC_OS01G27750.1), shikimate 3-dehydrogenase (NADP+) activity (EC 1.1.1.25)
Where:
  SKM = shikimic acid
Followed by: step 5

Reaction 5: shikimate-kinase
Reaction: SKM + ATP → SKMP + ADP
Location: plastid stroma
Catalysed by: Shikimate kinase, shikimate kinase activity (EC 2.7.1.71)
Where:
  SKMP = 3-phosphoshikimic acid
  Shikimate kinase = any of Homologues of shikimate kinase (LOC_OS04G54800.1), Homologues of expressed protein//shikimate kinase (LOC_OS02G46220.1), Homologues of shikimate kinase (LOC_OS01G01302.1), OfLcomp5863_c0_seq1
  Homologues of shikimate kinase (LOC_OS04G54800.1) = any of OfLcomp19156_c0_seq2, OfLcomp45729_c0_seq1, OfLcomp20385_c0_seq1, OfLcomp4276_c0_seq1
  Homologues of expressed protein//shikimate kinase (LOC_OS02G46220.1) = any of OfLcomp23378_c0_seq2, OfLcomp23378_c0_seq1
  Homologues of shikimate kinase (LOC_OS01G01302.1) = any of OfLcomp1865_c0_seq4, OfLcomp1865_c0_seq2, OfLcomp19156_c0_seq1, OfLcomp1865_c0_seq3, OfLcomp1865_c0_seq1
Followed by: step 6

Reaction 6: 3-phosphoshikimate 1-carboxyvinyltransferase
Reaction: SKMP + PEP → 5-enolpyruvyl-shikimate-3-phosphate + Pi
Location: plastid stroma
Catalysed by: OfLcomp6485_c0_seq1, 3-phosphoshikimate 1-carboxyvinyltransferase activity (EC 2.5.1.19)
Where:
  5-enolpyruvyl-shikimate-3-phosphate = 5-O-(1-carboxyvinyl)-3-phosphoshikimic acid
Followed by: step 7

Reaction 7: Chorismate synthase
Reaction: 5-enolpyruvyl-shikimate-3-phosphate + Pi → CRSM
Location: plastid stroma
Catalysed by: OfLcomp6548_c0_seq1, chorismate synthase activity (EC 4.2.3.5)
Where:
  CRSM = chorismic acid

Members (21): OfLcomp1059_c0_seq1, OfLcomp1865_c0_seq1, OfLcomp1865_c0_seq2, OfLcomp1865_c0_seq3, OfLcomp1865_c0_seq4, OfLcomp19156_c0_seq1, OfLcomp19156_c0_seq2, OfLcomp19621_c0_seq1, OfLcomp19621_c0_seq2, OfLcomp20385_c0_seq1, OfLcomp2058_c0_seq1, OfLcomp23378_c0_seq1, OfLcomp23378_c0_seq2, OfLcomp3584_c0_seq1, OfLcomp4276_c0_seq1, OfLcomp4285_c1_seq1, OfLcomp4285_c1_seq2, OfLcomp45729_c0_seq1, OfLcomp5863_c0_seq1, OfLcomp6485_c0_seq1, OfLcomp6548_c0_seq1